Organism: Mus musculus
Source: Rat Genome Database disease ontology annotations
Evidence codes: ISO sequence orthology

Genes annotated directly (1):
- Pi4ka (phosphatidylinositol 4-kinase alpha): ISO from OMIM; ISO from ClinVar PMID:25741868

Disease: Gastrointestinal Defects and Immunodeficiency Syndrome 2
A severe autosomal recessive developmental disorder characterized by multiple intestinal atresia apparent soon after birth. Caused by homozygous mutation in the PI4KA gene on chromosome 22q11.
Identifier: DOID:9002810
Synonyms: GIDID2; multiple intestinal atresia with or without leukopenia
Parent terms: is a intestinal atresia; is a Gastrointestinal defects and immunodeficiency syndrome
